# Starch and sucrose metabolism - Denitrovibrio acetiphilus
KEGG pathway dap00500
Organism: Denitrovibrio acetiphilus (Prokaryotes > Bacteria > Deferribacterota > Denitrovibrio)
Projected from a reference pathway through KEGG orthologs, so not all of it need apply to this organism.
Class: Metabolism > Carbohydrate metabolism

[Glycogen biosynthesis, glucose-1P => glycogen/starch (module M00854, partly present)]
1) D-Glucose 1-phosphate => UDP-glucose. UTP + D-Glucose 1-phosphate <=> Diphosphate + UDP-glucose (R00289, EC 2.7.7.9). Catalysed by UTP--glucose-1-phosphate uridylyltransferase: Dacet_1839.
2) UDP-glucose => Amylose. Reaction R00292. No gene is listed for this step.
3) From the substrate of step 1: D-Glucose 1-phosphate => ADP-glucose. Reaction R00948. No gene is listed for this step.
4) ADP-glucose => Amylose. ADP-glucose + Amylose <=> ADP + Amylose (R02421, EC 2.4.1.21). Catalysed by starch synthase: Dacet_0434, Dacet_0049.
5) Amylose <=> Starch (R02110, EC 2.4.1.18). Catalysed by 1,4-alpha-glucan branching enzyme: Dacet_0432.

[Glycogen degradation, glycogen => glucose-6P (module M00855, partly present)]
1) Starch => D-Glucose 1-phosphate. Starch + Orthophosphate <=> Amylose + D-Glucose 1-phosphate (R02111, EC 2.4.1.1). Catalysed by glycogen phosphorylase: Dacet_1353; 4-alpha-glucanotransferase: Dacet_0436.
2) D-Glucose 1-phosphate <=> D-Glucose 6-phosphate (R08639, EC 5.4.2.2). Catalysed by phosphomannomutase / phosphoglucomutase: Dacet_0873.

[Further reactions]
  D-Glucose => D-Glucose 6-phosphate. ATP + D-Glucose <=> ADP + D-Glucose 6-phosphate (R00299, EC 2.7.1.2). Catalysed by glucokinase: Dacet_2223.
  D-Glucose 6-phosphate <=> D-Fructose 6-phosphate (R00771, EC 5.3.1.9). Catalysed by glucose-6-phosphate isomerase: Dacet_1293.
  Maltose => D-Glucose + Amylose. Amylose + n D-Glucose <=> n Maltose (R05196, EC 2.4.1.25). Catalysed by 4-alpha-glucanotransferase: Dacet_0436.
  UDP-glucose => Sucrose 6'-phosphate. UDP-glucose + D-Fructose 6-phosphate <=> UDP + Sucrose 6'-phosphate (R00766, EC 2.4.1.14). Catalysed by sucrose-phosphate synthase: Dacet_2943.
  D-Fructose => D-Fructose 6-phosphate. ATP + D-Fructose <=> ADP + D-Fructose 6-phosphate (R00760, EC 2.7.1.4). Catalysed by fructokinase: Dacet_2942.
  D-Fructose + UDP-glucose => Sucrose. UDP-glucose + D-Fructose <=> UDP + Sucrose (R00806, EC 2.4.1.13). Catalysed by sucrose synthase: Dacet_2944.
